Cellular respiration > oxidative phosphorylation > cytochrome c oxidase complex
Beta vulgaris subsp. vulgaris, MapMan bin assignment (MapMan store resource 534)

Identifier: 2.4.5
Parent bin: Cellular respiration > oxidative phosphorylation
Child terms with annotated genes: Cellular respiration > oxidative phosphorylation > cytochrome c oxidase complex > core components (12); Cellular respiration > oxidative phosphorylation > cytochrome c oxidase complex > plant-specific components (6); Cellular respiration > oxidative phosphorylation > cytochrome c oxidase complex > accessory assembly components (12)

Cellular respiration > oxidative phosphorylation > cytochrome c oxidase complex > core components (12):
bv1_008580_xfzg, bv4_080550_xznq, bv5_105710_zaas, bv6_137250_jtzf, bv8_192050_egsm, bv9_213470_dxnp, bv9_220040_qkkj, bv_010340_arjn, bv_010360_nhmu, cox1, cox2, cox3

Cellular respiration > oxidative phosphorylation > cytochrome c oxidase complex > plant-specific components (6):
- bv2_029760_imrn
- bv4_072890_ohso
- bv4_075890_ecim
- bv7_177020_mswd
- bv9_202240_kagj
- bv_004250_qxzd

Cellular respiration > oxidative phosphorylation > cytochrome c oxidase complex > accessory assembly components (12):
- bv5_115970_gfnd
- bv5_102900_mwuh
- bv7_168890_ueuu
- bv5_098850_cizd
- bv4_097090_qsen
- bv2_042020_fiyw
- bv9_221910_gpjx
- bv_031980_iije
- bv6_135280_rgwu
- bv4_096790_spkj
- bv5_116120_ztdk
- bv1_001350_weum
